# Biotin metabolism - Ralstonia pseudosolanacearum GMI1000
KEGG pathway rso00780
Organism: Ralstonia pseudosolanacearum GMI1000 (Prokaryotes > Bacteria > Betaproteobacteria > Ralstonia)
The steps and any description are KEGG's general ones. This genome's genes are matched to them by orthology.
Class: Metabolism > Metabolism of cofactors and vitamins

## Biotin biosynthesis, pimeloyl-ACP/CoA => biotin (module M00123, complete in this genome)
1) Pimeloyl-[acyl-carrier protein] => 8-Amino-7-oxononanoate. Pimeloyl-[acyl-carrier protein] + L-Alanine <=> 8-Amino-7-oxononanoate + Acyl-carrier protein + CO2 (R10124, EC 2.3.1.47). Catalysed by 8-amino-7-oxononanoate synthase: bioF (RSc1478).
2) New starting compound: Pimeloyl-CoA => 8-Amino-7-oxononanoate. Pimeloyl-CoA + L-Alanine <=> 8-Amino-7-oxononanoate + CoA + CO2 (R03210, EC 2.3.1.47). Catalysed by 8-amino-7-oxononanoate synthase: bioF.
3) 8-Amino-7-oxononanoate => 7,8-Diaminononanoate. S-Adenosyl-L-methionine + 8-Amino-7-oxononanoate <=> S-Adenosyl-4-methylthio-2-oxobutanoate + 7,8-Diaminononanoate (R03231, EC 2.6.1.62). Catalysed by adenosylmethionine---8-amino-7-oxononanoate aminotransferase: bioA (RSc1477).
4) 7,8-Diaminononanoate => Dethiobiotin. ATP + 7,8-Diaminononanoate + CO2 <=> ADP + Orthophosphate + Dethiobiotin (R03182, EC 6.3.3.3). Catalysed by dethiobiotin synthetase: bioD (RSc1479).
5) Dethiobiotin => Biotin. Dethiobiotin + Sulfur donor + 2 S-Adenosyl-L-methionine + 2 e- + 2 H+ <=> Biotin + 2 L-Methionine + 2 5'-Deoxyadenosine (R01078, EC 2.8.1.6). Catalysed by biotin synthase: bioB (RSc0266).

## Pimeloyl-ACP biosynthesis, BioC-BioH pathway, malonyl-ACP => pimeloyl-ACP (module M00572, partly present)
1) Malonyl-[acyl-carrier protein] => Malonyl-[acp] methyl ester. S-Adenosyl-L-methionine + Malonyl-[acyl-carrier protein] <=> S-Adenosyl-L-homocysteine + Malonyl-[acp] methyl ester (R09543, EC 2.1.1.197). Catalysed by malonyl-CoA O-methyltransferase: bioC (RSc0360).
2) Malonyl-[acp] methyl ester => 3-Ketoglutaryl-[acp] methyl ester. Malonyl-[acp] methyl ester + Malonyl-[acyl-carrier protein] <=> 3-Ketoglutaryl-[acp] methyl ester + CO2 + Acyl-carrier protein (R10115, EC 2.3.1.179, 2.3.1.41). Catalysed by 3-oxoacyl-[acyl-carrier-protein] synthase I: RSc0427, fabB (RSp0357), RSp0361; 3-oxoacyl-[acyl-carrier-protein] synthase II: fabF1 (RSc1054), fabF2 (RSp0358).
3) 3-Ketoglutaryl-[acp] methyl ester => 3-Hydroxyglutaryl-[acp] methyl ester. 3-Ketoglutaryl-[acp] methyl ester + NADPH + H+ <=> 3-Hydroxyglutaryl-[acp] methyl ester + NADP+ (R10116, EC 1.1.1.100). Catalysed by 3-oxoacyl-[acyl-carrier protein] reductase: RSc2186, RSc0536, fabG2 (RSp0359), fabG1 (RSc1052), tsaC (RSc2351), RSc0435, RSp0305.
4) 3-Hydroxyglutaryl-[acp] methyl ester => Enoylglutaryl-[acp] methyl ester. 3-Hydroxyglutaryl-[acp] methyl ester <=> Enoylglutaryl-[acp] methyl ester + H2O (R10117, EC 4.2.1.59). Catalysed by 3-hydroxyacyl-[acyl-carrier-protein] dehydratase: fabZ (RSc1415).
5) Enoylglutaryl-[acp] methyl ester => Glutaryl-[acp] methyl ester. Enoylglutaryl-[acp] methyl ester + NADPH + H+ <=> Glutaryl-[acp] methyl ester + NADP+ (R10118, EC 1.3.1.10). Catalysed by enoyl-[acyl-carrier protein] reductase I: fabI (RSc1172).
6) Glutaryl-[acp] methyl ester => 3-Ketopimeloyl-[acp] methyl ester. Glutaryl-[acp] methyl ester + Malonyl-[acyl-carrier protein] <=> 3-Ketopimeloyl-[acp] methyl ester + CO2 + Acyl-carrier protein (R10119, EC 2.3.1.179, 2.3.1.41). Catalysed by 3-oxoacyl-[acyl-carrier-protein] synthase I: RSc0427, fabB, RSp0361; 3-oxoacyl-[acyl-carrier-protein] synthase II: fabF1, fabF2.
7) 3-Ketopimeloyl-[acp] methyl ester => 3-Hydroxypimeloyl-[acp] methyl ester. 3-Ketopimeloyl-[acp] methyl ester + NADPH + H+ <=> 3-Hydroxypimeloyl-[acp] methyl ester + NADP+ (R10120, EC 1.1.1.100). Catalysed by 3-oxoacyl-[acyl-carrier protein] reductase: RSc2186, RSc0536, fabG2, fabG1, tsaC, RSc0435, RSp0305.
8) 3-Hydroxypimeloyl-[acp] methyl ester => Enoylpimeloyl-[acp] methyl ester. 3-Hydroxypimeloyl-[acp] methyl ester <=> Enoylpimeloyl-[acp] methyl ester + H2O (R10121, EC 4.2.1.59). Catalysed by 3-hydroxyacyl-[acyl-carrier-protein] dehydratase: fabZ.
9) Enoylpimeloyl-[acp] methyl ester => Pimeloyl-[acyl-carrier protein] methyl ester. Enoylpimeloyl-[acp] methyl ester + NADPH + H+ <=> Pimeloyl-[acyl-carrier protein] methyl ester + NADP+ (R10122, EC 1.3.1.10). Catalysed by enoyl-[acyl-carrier protein] reductase I: fabI.
10) Pimeloyl-[acyl-carrier protein] methyl ester => Pimeloyl-[acyl-carrier protein]. Reaction R09725. No gene is listed for this step.

## Further reactions
8-Amino-7-(carboxyamino)nonanoate => Dethiobiotin. 8-Amino-7-(carboxyamino)nonanoate + ATP <=> Dethiobiotin + ADP + Orthophosphate (R12934, EC 6.3.3.3). Catalysed by dethiobiotin synthetase: bioD.
Biotin => Biotinyl-5'-AMP. ATP + Biotin <=> Diphosphate + Biotinyl-5'-AMP (R01074, EC 6.3.4.15). Catalysed by BirA family transcriptional regulator, biotin operon repressor / biotin---[acetyl-CoA-carboxylase] ligase: birA (RSc0312).
Biotinyl-5'-AMP => Holo-[carboxylase]. Biotinyl-5'-AMP + Apo-[carboxylase] <=> AMP + Holo-[carboxylase] (R05145, EC 6.3.4.15). Catalysed by BirA family transcriptional regulator, biotin operon repressor / biotin---[acetyl-CoA-carboxylase] ligase: birA.

## Modules complete in this genome
Biotin biosynthesis, pimeloyl-ACP/CoA => biotin (M00123)
